Organism: Bos taurus

Ligands in cell-cell communication lists:
- ADAMTS13: listed by ConnectomeDB2025; inferred from the human pair; PMID 19389207
- COMP (Cartilage oligomeric matrix protein): listed by ConnectomeDB2025; inferred from the human pair; PMID 30231922
- LY6H (Lymphocyte antigen 6H): listed by ConnectomeDB2025; inferred from the human pair; PMID 36178190
- NRN1 (Neuritin): listed by ConnectomeDB2025; inferred from the human pair; PMID 36178190
- S100A12 (Protein S100-A12): listed by ConnectomeDB2025; inferred from the human pair; PMID 27734162
- S100A8 (Protein S100-A8): listed by ConnectomeDB2025; inferred from the human pair; PMID 11141076
- S100A9 (Protein S100-A9): listed by ConnectomeDB2025; inferred from the human pair; PMID 11141076
- SCRG1: listed by ConnectomeDB2025; inferred from the human pair; PMID 36178190
- THBS1 (Thrombospondin-1): listed by ConnectomeDB2025; inferred from the human pair; PMID 10487979, 10772961, 1379600, 21536744, 33997182
- THBS2 (Thrombospondin-2): listed by ConnectomeDB2025; inferred from the human pair; PMID 20714802
- VWC2L: listed by ConnectomeDB2025; inferred from the human pair; PMID 36178190

Receptor: CD36
Protein name: Platelet glycoprotein 4